Organism: Ardeotis kori. Proteins placed by automatic annotation (unreviewed entries).

Sub-pathway: L-methionine from L-homocysteine (MetH route)
Step 1 of 1: methionine synthase (EC 2.1.1.13). Genes: Mtr_1 (ARDKOR_R00743, A0A7K8KVZ7)
  (6S)-5-methyl-5,6,7,8-tetrahydrofolate + L-homocysteine = (6S)-5,6,7,8-tetrahydrofolate + L-methionine [RHEA:11172]

Not placed at a step:
Other members. Genes: Bhmt (ARDKOR_R09983, A0A7K8LHS2)

Pathway: L-methionine biosynthesis via de novo pathway (amino-acid biosynthesis) in Ardeotis kori.
